# External stimuli response > light > UV-A/blue light > cryptochrome-mediated photoperception > cryptochrome photoreceptor (CRY)

Organism: Triticum dicoccoides
Source: MapMan bin assignment (PLAZA 5.0)

Genes assigned to this bin (7):
- TRIDC6BG034540
- LOC119317171 (cryptochrome-1-like)
- LOC119322215 (cryptochrome-1-like)
- TRIDC7BG062120
- TRIDC2AG046720
- LOC119316934 (cryptochrome-1-like)
- TRIDC2BG049420

Identifier: 26.1.2.1.1
Parent bin: External stimuli response > light > UV-A/blue light > cryptochrome-mediated photoperception
